L-methionine biosynthesis via de novo pathway in Methanocaldococcus vulcanius M7

Class: Amino-acid biosynthesis. Proteins placed by automatic annotation (unreviewed entries).

Sub-pathway: L-homoserine from L-aspartate
Step 1 of 3: aspartate kinase (EC 2.7.2.4). Genes: Metvu_0010 (C9RE81)
  L-aspartate + ATP = 4-phospho-L-aspartate + ADP [RHEA:23776]
Step 2 of 3: aspartate-semialdehyde dehydrogenase (EC 1.2.1.11). Genes: asd (Metvu_0983, C9RGY9)
  L-aspartate 4-semialdehyde + phosphate + NADP(+) = 4-phospho-L-aspartate + NADPH + H(+) [RHEA:24284]

Not placed at a step:
Other members. Genes: Metvu_1166 (C9RHH2)
